UDP-alpha-D-xylose biosynthesis in Pseudorhodobacter antarcticus

Class: Nucleotide-sugar biosynthesis. Proteins placed by automatic annotation (unreviewed entries).

Other members. Genes: SAMN05216227_10546 (A0A1H8MEM5)
